# RNA degradation - Actinomyces urogenitalis
KEGG pathway auo03018
Organism: Actinomyces urogenitalis (Prokaryotes > Bacteria > Actinomycetota > Actinomyces)
Genes are placed on KEGG's reference pathway by orthology. The organism may not use every step.
Only part of this genome's gene assignments is listed here.
Class: Genetic Information Processing > Folding, sorting and degradation

The correct processing, quality control and turnover of cellular RNA molecules are critical to many aspects in the expression of genetic information. In eukaryotes, two major pathways of mRNA decay exist and both pathways are initiated by poly(A) shortening of the mRNA. In the 5' to 3' pathway, this is followed by decapping which then permits the 5' to 3' exonucleolytic degradation of transcripts. In the 3' to 5' pathway, the exosome, a large multisubunit complex, plays a key role. The exosome exists in archaeal cells, too. In bacteria, endoribonuclease E, a key enzyme involved in RNA decay and processing, organizes a protein complex called degradosome. RNase E or R interacts with the phosphate-dependent exoribonuclease polynucleotide phosphorylase, DEAD-box helicases, and additional factors in the RNA-degrading complex.

## Genes
- R3I39_05445: 6-phosphofructokinase [K00850; EC 2.7.1.11]
- R3I39_01060: RNA degradosome polyphosphate kinase [K00937; EC 2.7.4.1]
- R3I39_09980: polyribonucleotide nucleotidyltransferase [K00962; EC 2.7.7.8]
- R3I39_02605: CCA tRNA nucleotidyltransferase [K00970; EC 2.7.7.19]
- eno (R3I39_03825): phosphopyruvate hydratase [K01689; EC 4.2.1.11]
- rho (R3I39_05235): transcription termination factor Rho [K03628]
- R3I39_09700: DEAD/DEAH box helicase [K03654; EC 5.6.2.4]
- dnaK (R3I39_03360): molecular chaperone DnaK [K04043]
- groL (R3I39_03525): chaperonin GroEL [K04077; EC 5.6.1.7]
- R3I39_08715: DEAD/DEAH box helicase [K05592; EC 5.6.2.7]
- R3I39_07165: Rne/Rng family ribonuclease [K08300; EC 3.1.26.12]
